# Glyoxylate and dicarboxylate metabolism - Candidatus Methanogranum gryphiswaldense
KEGG pathway meuz00630
Organism: Candidatus Methanogranum gryphiswaldense (Prokaryotes > Archaea > Thermoplasmatota > Methanogranum)
Projected from a reference pathway through KEGG orthologs, so not all of it need apply to this organism.
Class: Metabolism > Carbohydrate metabolism

Reactions:
  Acetyl-CoA => Acetoacetyl-CoA. 2 Acetyl-CoA <=> CoA + Acetoacetyl-CoA (R00238, EC 2.3.1.9). Catalysed by acetyl-CoA C-acetyltransferase: KRP56_00310, KRP56_05250.
  D-Ribulose 1,5-bisphosphate => 2-Phosphoglycolate + 3-Phospho-D-glycerate. D-Ribulose 1,5-bisphosphate + Oxygen <=> 3-Phospho-D-glycerate + 2-Phosphoglycolate (R03140, EC 4.1.1.39). Catalysed by ribulose-bisphosphate carboxylase large chain: KRP56_01050.
  2-Phosphoglycolate => Glycolate. 2-Phosphoglycolate + H2O <=> Glycolate + Orthophosphate (R01334, EC 3.1.3.18). Catalysed by phosphoglycolate phosphatase: KRP56_02240, KRP56_03150.
  Glycolate + Oxygen <=> Glyoxylate + Hydrogen peroxide (R00475, EC 1.1.3.15). Catalysed by glycolate dehydrogenase FAD-linked subunit: KRP56_06705.
  Hydrogen peroxide => Oxygen. 2 Hydrogen peroxide <=> Oxygen + 2 H2O (R00009, EC 1.11.1.6). Catalysed by catalase: KRP56_01430.
  Glyoxylate + L-Glutamate => 2-Oxoglutarate + Glycine. Glycine + 2-Oxoglutarate <=> Glyoxylate + L-Glutamate (R00372, EC 2.6.1.-). Catalysed by glyoxylate aminotransferase: KRP56_03290.
  Glyoxylate => Glycine. L-Alanine + Glyoxylate <=> Pyruvate + Glycine (R00369, EC 2.6.1.-). Catalysed by glyoxylate aminotransferase: KRP56_03290.
  Glycine => L-Serine. 5,10-Methylenetetrahydrofolate + Glycine + H2O <=> Tetrahydrofolate + L-Serine (R00945, EC 2.1.2.1). Catalysed by glycine hydroxymethyltransferase: KRP56_03315.
  Citrate <=> cis-Aconitate. Citrate <=> cis-Aconitate + H2O (R01325, EC 4.2.1.3). Catalysed by aconitate hydratase A / 2-methylisocitrate dehydratase: acnA (KRP56_05285).
  cis-Aconitate <=> Isocitrate. Isocitrate <=> cis-Aconitate + H2O (R01900, EC 4.2.1.3). Catalysed by aconitate hydratase A / 2-methylisocitrate dehydratase: acnA.
  Glycolate => Glyoxylate. Glycolate + Acceptor <=> Glyoxylate + Reduced acceptor (R00476, EC 1.1.99.14). Catalysed by glycolate dehydrogenase FAD-linked subunit: KRP56_06705.
  L-Glutamate => L-Glutamine. ATP + L-Glutamate + Ammonia <=> ADP + Orthophosphate + L-Glutamine (R00253, EC 6.3.1.2). Catalysed by glutamine synthetase: KRP56_07630.

Modules complete in this genome:
  Pentose bisphosphate pathway (nucleoside degradation), archaea, nucleoside/NMP => 3-PGA/glycerone phosphate (M00968)
